Organism: Candida dubliniensis CD36. Proteins placed by automatic annotation (unreviewed entries).

Sub-pathway: dehydro-D-arabinono-1,4-lactone from D-arabinose
Step 2 of 2: D-arabinono-1,4-lactone oxidase (EC 1.1.3.37). Genes: Cd36_34940 (B9WMY6)
  D-arabinono-1,4-lactone + O2 = dehydro-D-arabinono-1,4-lactone + H2O2 + H(+) [RHEA:23756]

Pathway: D-erythroascorbate biosynthesis (cofactor biosynthesis) in Candida dubliniensis CD36.
